EMBL GEMs Halomonas anticariensis FP35 DSM 16096: Alternate Carbon Metabolism
Organism: Halomonas anticariensis FP35 DSM 16096
97 reactions and 100 genes.
The model file names no subsystems; reactions are grouped by the subsystem or pathway that their identifiers have in BiGG, VMH, KEGG or MetaCyc, so a group may be only a fragment of its pathway.

1. 2-dehydro-D-gluconate reductase (NADH)
   H+ + NADH + 2-Dehydro-D-gluconate -> D-Gluconate + NAD+  (cytosol)
   Genes: WP_016417619.1 or WP_016418802.1

2. 5-dehydro-D-gluconate reductase, EC 1.1.1.69
   5-Dehydro-D-gluconate + H+ + NADPH <-> D-Gluconate + NADP+  (cytosol)
   Genes: WP_016418693.1

3. Gluconokinase, EC 2.7.1.12
   ATP + D-Gluconate -> 6-Phospho-D-gluconate + ADP + H+  (cytosol)
   Genes: WP_081645882.1

4. 2-dehydro-D-gluconate reductase (NADPH), EC 1.1.1.215
   H+ + NADPH + 2-Dehydro-D-gluconate -> D-Gluconate + NADP+  (cytosol)
   Genes: WP_016417619.1 or WP_016418802.1

5. 2hh24dd hydratase
   H2O + 2-Hydroxyhepta-2-4-dienedioate -> 2,4-Dihydroxyhept-2-enedioate  (cytosol)

6. 2,4-dihydroxyhept-2-ene-1,7-dioic acid aldolase, EC 4.1.2.52
   2,4-Dihydroxyhept-2-enedioate -> Pyruvate + Succinic semialdehyde  (cytosol)
   Genes: WP_016416885.1

7. 2-dehydro-3-deoxy-6-phosphogalactonate aldolase, EC 4.1.2.55
   2-Dehydro-3-deoxy-D-galactonate 6-phosphate <-> Glyceraldehyde 3-phosphate + Pyruvate  (cytosol)
   Genes: WP_016415875.1

8. Methylisocitrate lyase, EC 4.1.3.30
   Methylisocitrate <-> Pyruvate + Succinate  (cytosol)
   Genes: WP_016418154.1

9. Arabinose-5-phosphate isomerase, EC 5.3.1.13
   D-Ribulose 5-phosphate <-> D-Arabinose 5-phosphate  (cytosol)
   Genes: WP_016414550.1 or WP_016417199.1

10. N-acetylmuramate 6-phosphate hydrolase, EC 4.2.1.126
   N-acetylmuramate 6-phosphate + H2O -> N-Acetyl-D-glucosamine 6-phosphate + D-Lactate  (cytosol)

11. N-Acetylneuraminate lyase, EC 4.1.3.3
   N-Acetylneuraminate -> N-Acetyl-D-mannosamine + Pyruvate  (cytosol)

12. Adenosine hydrolase, EC 3.2.2.8
   Adenosine + H2O -> Adenine + D-Ribose  (cytosol)
   Genes: WP_016415106.1

13. Ribokinase, EC 2.7.1.15
   ATP + D-Ribose -> ADP + H+ + Alpha-D-Ribose 5-phosphate  (cytosol)
   Genes: WP_016415107.1

14. Phosphopentomutase, EC 5.4.2, 5.4.2.2, 5.4.2.7
   Alpha-D-Ribose 1-phosphate <-> Alpha-D-Ribose 5-phosphate  (cytosol)
   Genes: WP_016416640.1

15. Alcohol dehydrogenase (glycerol), EC 1.1.1.72
   D-Glyceraldehyde + H+ + NADH <-> Glycerol + NAD+  (cytosol)
   Genes: WP_016416927.1 or WP_016417259.1 or WP_016417600.1

16. Glycerol kinase, EC 2.7.1.30
   ATP + Glycerol -> ADP + Glycerol 3-phosphate + H+  (cytosol)
   Genes: WP_027947433.1

17. Glycerol-3-phosphate dehydrogenase (NADP), EC 1.1.1.94
   Glycerol 3-phosphate + NADP+ <-> Dihydroxyacetone phosphate + H+ + NADPH  (cytosol)
   Genes: WP_016418094.1

18. Alcohol dehydrogenase (butanol), EC 1.1.1, 1.1.1.-
   NAD+ + Butanol <-> Butanal + H+ + NADH  (cytosol)
   Genes: WP_016417600.1

19. Aldehyde dehydrogenase (butanal, NAD)
   Butanal + H2O + NAD+ -> Butyrate (n-C4:0) + 2 H+ + NADH  (cytosol)
   Genes: WP_016418440.1

20. Aldehyde dehydrogenase (phenylacetaldehyde, NAD), EC 1.2.1.5
   H2O + NAD+ + Phenylacetaldehyde <-> 2 H+ + NADH + Phenylacetic acid  (cytosol)
   Genes: WP_016417568.1

21. Aldehyde dehydrogenase (propanal, NADP)
   H2O + NADP+ + Propanal -> 2 H+ + NADPH + Propionate (n-C3:0)  (cytosol)
   Genes: WP_016417773.1

22. Acetate-CoA ligase (ADP-forming), EC 6.2.1.13
   ATP + CoA + Propionate (n-C3:0) -> ADP + Phosphate + Propanoyl-CoA  (cytosol)
   Genes: WP_016415913.1

23. 2-methylcitrate synthase, EC 2.3.3.5
   H2O + Oxaloacetate + Propanoyl-CoA -> 2-Methylcitrate + CoA + H+  (cytosol)
   Genes: WP_016418155.1

24. 2-methylcitrate dehydratase, EC 4.2.1.79
   2-Methylcitrate -> Cis-2-Methylaconitate + H2O  (cytosol)
   Genes: WP_016418156.1

25. 2-methylisocitrate dehydratase, EC 4.2.1.99
   Cis-2-Methylaconitate + H2O <-> Methylisocitrate  (cytosol)
   Genes: WP_016416570.1 or WP_016417362.1 or WP_027947441.1

26. Phosphate acetyltransferase, EC 2.3.1.8
   Phosphate + Propanoyl-CoA -> CoA + Propanoyl phosphate  (cytosol)

27. Propionate kinase, EC 2.7.2.15
   ADP + Propanoyl phosphate <-> ATP + Propionate (n-C3:0)  (cytosol)
   Genes: WP_016415083.1

28. Allantoate amidohydrolase, EC 3.5.3.9
   Allantoate + 2 H+ + 2 H2O -> CO2 + 2 Ammonium + (-)-Ureidoglycolate  (cytosol)
   Genes: WP_016417500.1

29. Altronate hydrolase, EC 4.2.1.7
   D-Altronate -> 2-Dehydro-3-deoxy-D-gluconate + H2O  (cytosol)
   Genes: WP_016416672.1 or WP_016416696.1

30. L-fucose isomerase, EC 5.3.1.3
   D Arabinose <-> D-Ribulose  (cytosol)
   Genes: WP_016416245.1

31. L-arabinose isomerase, EC 5.3.1.4
   L-Arabinose <-> L-Ribulose  (cytosol)

32. L-ribulokinase (L-ribulose), EC 2.7.1.16
   ATP + L-Ribulose -> ADP + H+ + L-Ribulose 5-phosphate  (cytosol)
   Genes: WP_016416958.1

33. L-ribulose-phosphate 4-epimerase, EC 5.1.3.4
   L-Ribulose 5-phosphate <-> D-Xylulose 5-phosphate  (cytosol)

34. 3,5-cyclic-nucleotide phosphodiesterase
   H2O + Cyclic diguanosine monophosphate -> H+ + 5-Phosphoguanylyl(3->5)guanosine  (cytosol)
   Genes: WP_016414474.1 or WP_016414477.1 or WP_016414728.1 or WP_016415020.1 or WP_016415474.1 or WP_016415476.1 or WP_016416510.1 or WP_016417990.1

35. Cytidine hydrolase, EC 3.2.2.8
   Cytidine + H2O -> Cytosine + D-Ribose  (cytosol)
   Genes: WP_016415106.1

36. Diacetylchitobiose-6-phosphate hydrolase
   Diacetylchitobiose-6-phosphate + H2O -> N-Acetyl-D-glucosamine + N-Acetyl-D-glucosamine 6-phosphate  (cytosol)

37. Formyl-CoA Transferase, EC 2.8.3.16
   Formyl-CoA + Oxalate <-> Formate + Oxalyl-CoA  (cytosol)
   Genes: WP_016415311.1

38. Fructose-1-phosphate kinase, EC 2.7.1.56
   ATP + D-Fructose 1-phosphate -> ADP + D-Fructose 1,6-bisphosphate + H+  (cytosol)
   Genes: WP_016417757.1

39. Glycerol-2-phosphate phosphatase, EC 3.1.3.19
   Glycerol 2-phosphate + H2O -> Glycerol + Phosphate  (cytosol)
   Genes: WP_016415086.1

40. Galactarate dehydratase, EC 4.2.1.42
   D-Galactarate -> 5-Dehydro-4-deoxy-D-glucarate + H2O  (cytosol)
   Genes: WP_016418102.1 or WP_016418681.1

41. 5-dehydro-4-deoxyglucarate aldolase, EC 4.1.2.20
   5-Dehydro-4-deoxy-D-glucarate -> 2-Hydroxy-3-oxopropanoate + Pyruvate  (cytosol)
   Genes: WP_016416885.1

42. Hydroxypyruvate isomerase, EC 5.3.1.22
   Hydroxypyruvate <-> 2-Hydroxy-3-oxopropanoate  (cytosol)
   Genes: WP_016417573.1 or WP_016418229.1

43. Tartronate semialdehyde reductase, EC 1.1.1.60
   2-Hydroxy-3-oxopropanoate + H+ + NADH <-> (R)-Glycerate + NAD+  (cytosol)
   Genes: WP_016417576.1 or WP_016417645.1 or WP_016418228.1 or WP_016418360.1

44. L-galactonate oxidoreductase, EC 1.1.1.
   L-Galactonate + NAD+ -> H+ + NADH + D-Tagaturonate  (cytosol)
   Genes: WP_016418694.1

45. Tagaturonate reductase, EC 1.1.1.58
   D-Altronate + NAD+ <-> H+ + NADH + D-Tagaturonate  (cytosol)

46. Galactonate dehydratase, EC 4.2.1.6
   D-Galactonate -> 2-Dehydro-3-deoxy-D-galactonate + H2O  (cytosol)
   Genes: WP_016415875.1 or WP_016415877.1

47. 2-dehydro-3-deoxygalactonokinase, EC 2.7.1.58
   2-Dehydro-3-deoxy-D-galactonate + ATP -> 2-Dehydro-3-deoxy-D-galactonate 6-phosphate + ADP + H+  (cytosol)
   Genes: WP_021029160.1

48. Galactokinase, EC 2.7.1.6
   ATP + D-Galactose <-> ADP + Alpha-D-Galactose 1-phosphate + H+  (cytosol)

49. Glucarate dehydratase, EC 4.2.1.40
   D-Glucarate -> 5-Dehydro-4-deoxy-D-glucarate + H2O  (cytosol)
   Genes: WP_016418103.1

50. Hydroxypyruvate reductase (NADH), EC 1.1.1.81
   H+ + Hydroxypyruvate + NADH -> (R)-Glycerate + NAD+  (cytosol)
   Genes: WP_016415108.1 or WP_016415539.1 or WP_016417619.1 or WP_016417642.1 or WP_016417807.1 or WP_016418685.1 or WP_016418802.1

51. Hydroxypyruvate reductase (NADPH), EC 1.1.1.81
   H+ + Hydroxypyruvate + NADPH -> (R)-Glycerate + NADP+  (cytosol)
   Genes: WP_016415539.1 or WP_016417619.1 or WP_016417642.1 or WP_016417807.1 or WP_016418802.1

52. Ketoinositol reductase
   Myo-Inositol + NADP+ <-> H+ + NADPH + 2-Inosose  (cytosol)

53. Lactaldehyde dehydrogenase, EC 1.2.1.22
   H2O + L-Lactaldehyde + NAD+ -> 2 H+ + L-Lactate + NADH  (cytosol)
   Genes: WP_016416927.1 or WP_016418440.1 or WP_016418856.1

54. Lacaldehyde reductase (S-propane-1,2-diol forming), EC 1.1.1.77
   H+ + L-Lactaldehyde + NADH <-> (S)-Propane-1,2-diol + NAD+  (cytosol)
   Genes: WP_016417476.1

55. Malate decarboxylating oxidoreductase (decarboxylating), EC 1.1.1.83
   D-Malate + NAD+ -> CO2 + NADH + Pyruvate  (cytosol)
   Genes: WP_016417567.1 or WP_016417621.1

56. Mannonate oxidoreductase, EC 1.1.1.57
   D-Mannonate + NAD+ <-> D-Fructuronate + H+ + NADH  (cytosol)
   Genes: WP_016418817.1

57. Maltodextrin glucosidase (maltoheptaose), EC 3.2.1.20
   H2O + Maltoheptaose -> D-Glucose + Maltohexaose  (cytosol)
   Genes: WP_016417798.1

58. Maltodextrin glucosidase (maltohexaose), EC 3.2.1.20
   H2O + Maltohexaose -> D-Glucose + Maltopentaose  (cytosol)
   Genes: WP_016417798.1

59. Maltodextrin glucosidase (maltopentaose), EC 3.2.1.74
   H2O + Maltopentaose -> D-Glucose + Maltotetraose  (cytosol)
   Genes: WP_016417798.1

60. Maltodextrin glucosidase (maltotetraose)
   H2O + Maltotetraose -> D-Glucose + Maltotriose  (cytosol)
   Genes: WP_016417798.1

61. Maltodextrin glucosidase (maltotriose), EC 3.2.1.20
   H2O + Maltotriose -> D-Glucose + Maltose  (cytosol)
   Genes: WP_016417798.1

62. Maltose trehalose isomerase, EC 5.4.99.16
   Trehalose <-> Maltose  (cytosol)
   Genes: WP_016417914.1

63. D-mannonate hydrolyase, EC 4.2.1.8
   D-Mannonate -> 2-Dehydro-3-deoxy-D-gluconate + H2O  (cytosol)
   Genes: WP_016418816.1

64. Ring 1,2-phenylacetyl-CoA epoxidase (NADPH)
   H+ + NADPH + O2 + Phenylacetyl-CoA -> H2O + NADP+ + Ring 1,2-epoxyphenylacetyl-CoA  (cytosol)

65. Ring 1,2-epoxyphenylacetyl-CoA isomerase (oxepin-CoA forming)
   Ring 1,2-epoxyphenylacetyl-CoA <-> 2-oxepin-2(3H)-ylideneacetyl-CoA  (cytosol)
   Genes: WP_027947668.1

66. Oxepin-CoA hydrolase/ 3-oxo-5,6-dehydrosuberyl-CoA semialdehyde dehydrogenase (NADP+)
   2-oxepin-2(3H)-ylideneacetyl-CoA + 2 H2O + NADP+ -> 3-oxo-5,6-dehydrosuberyl-CoA + 2 H+ + NADPH  (cytosol)
   Genes: WP_035569036.1

67. 3-oxo-5,6-dehydrosuberyl-CoA thiolase, EC 2.3.1.223
   3-oxo-5,6-dehydrosuberyl-CoA + CoA -> 2,3-dehydroadipyl-CoA + Acetyl-CoA  (cytosol)
   Genes: WP_016416251.1 and WP_027947668.1

68. 2,3-dehydroadipyl-CoA hydratase, EC 4.2.1.17
   2,3-dehydroadipyl-CoA + H2O <-> (3S)-3-Hydroxyadipyl-CoA  (cytosol)
   Genes: WP_016417037.1

69. 3-hydroxyadipyl-CoA dehydrogenase (NAD+), EC 1.1.1.35
   (3S)-3-Hydroxyadipyl-CoA + NAD+ <-> H+ + NADH + 3-Oxoadipyl-CoA  (cytosol)
   Genes: WP_035568500.1

70. Phosphoglycolate phosphatase, EC 3.1.3.18
   2-Phosphoglycolate + H2O -> Glycolate + Phosphate  (cytosol)
   Genes: WP_016414612.1 or WP_016418139.1 or WP_016418635.1 or WP_016418991.1

71. Glycolate oxidase
   Glycolate + Ubiquinone-8 -> Glyoxylate + Ubiquinol-8  (cytosol)
   Genes: WP_016416735.1 or (WP_016417656.1 and WP_016417657.1) or (WP_016417655.1 and WP_016417656.1 and WP_016417657.1)

72. Glycolate oxidase
   Glycolate + Menaquinone 8 -> Glyoxylate + Menaquinol 8  (cytosol)
   Genes: WP_016416735.1 or (WP_016417656.1 and WP_016417657.1) or (WP_016417655.1 and WP_016417656.1 and WP_016417657.1)

73. Glycolate oxidase
   2-Demethylmenaquinone 8 + Glycolate -> 2-Demethylmenaquinol 8 + Glyoxylate  (cytosol)
   Genes: WP_016416735.1 or (WP_016417656.1 and WP_016417657.1) or (WP_016417655.1 and WP_016417656.1 and WP_016417657.1)

74. Phosphoglucomutase, EC 5.4.2.5
   D-Glucose 1-phosphate <-> D-Glucose 6-phosphate  (cytosol)
   Genes: WP_016417820.1 or WP_016418824.1

75. Phosphomannomutase, EC 5.4.2.8
   D-Mannose 1-phosphate <-> D-Mannose 6-phosphate  (cytosol)
   Genes: WP_035567656.1

76. Mannose-6-phosphate isomerase, EC 5.3.1.8
   D-Mannose 6-phosphate <-> D-Fructose 6-phosphate  (cytosol)
   Genes: WP_016414937.1

77. Mannose 6-phosphate phosphatase
   H2O + D-Mannose 6-phosphate -> D-Mannose + Phosphate  (cytosol)
   Genes: WP_016417701.1

78. Hexokinase (D-mannose:ATP), EC 2.7.1.7
   ATP + D-Mannose -> ADP + H+ + D-Mannose 6-phosphate  (cytosol)

79. Phosphopentomutase 2 (deoxyribose), EC 5.4.2.7
   2-Deoxy-D-ribose 1-phosphate <-> 2-Deoxy-D-ribose 5-phosphate  (cytosol)
   Genes: WP_016416640.1

80. Deoxyribose-phosphate aldolase, EC 4.1.2.4
   2-Deoxy-D-ribose 5-phosphate -> Acetaldehyde + Glyceraldehyde 3-phosphate  (cytosol)
   Genes: WP_016416638.1

81. Aldehyde dehydrogenase (acetaldehyde, NAD), EC 1.2.1.5
   Acetaldehyde + H2O + NAD+ -> Acetate + 2 H+ + NADH  (cytosol)
   Genes: WP_016414526.1 or WP_016417568.1 or WP_016417773.1 or WP_016418440.1 or WP_016418806.1 or WP_016418856.1 or WP_016418995.1

82. Aldehyde dehydrogenase (acetaldehyde, NADP), EC 1.2.1.5
   Acetaldehyde + H2O + NADP+ -> Acetate + 2 H+ + NADPH  (cytosol)
   Genes: WP_016417773.1

83. Sucrose hydrolyzing enzyme, EC 3.2.1.48
   H2O + Sucrose -> D-Fructose + D-Glucose  (cytosol)
   Genes: WP_016417798.1

84. Hexokinase (D-fructose:ATP), EC 2.7.1.4
   ATP + D-Fructose -> ADP + D-Fructose 6-phosphate + H+  (cytosol)
   Genes: WP_016417874.1

85. Alpha,alpha-trehalase (periplasm), EC 3.2.1.28
   H2O + Trehalose -> 2 D-Glucose  (periplasm)

86. UDP-N-acetyl-D-galactosamine pyrophosphohydrolase (periplasm), EC 3.6.1.45
   H2O + UDP-N-acetyl-D-galactosamine -> N-Acetyl-D-galactosamine 1-phosphate + 2 H+ + UMP  (periplasm)

87. UDPglucose 4-epimerase, EC 5.1.3.2
   UDPglucose <-> UDPgalactose  (cytosol)
   Genes: WP_016414831.1 or WP_016414896.1 or WP_016414915.1 or WP_016417572.1

88. Uridine hydrolase, EC 3.2.2.3
   H2O + Uridine -> D-Ribose + Uracil  (cytosol)
   Genes: WP_016415106.1

89. 3-methyl-2-oxopentanoate dehydrogenase (ferredoxin)
   (S)-3-Methyl-2-oxopentanoate + CoA + Ferredoxin (oxidized form 4:2) <-> CO2 + H+ + 2-Methylbutanoyl-CoA + Ferredoxin (reduced form 4:2)  (cytosol)

90. Xylose isomerase, EC 5.3.1.5
   D-Xylose <-> D-Xylulose  (cytosol)

91. Xylulokinase, EC 2.7.1.17
   ATP + D-Xylulose -> ADP + H+ + D-Xylulose 5-phosphate  (cytosol)
   Genes: WP_016417011.1 or WP_027948098.1

92. L-xylulokinase, EC 2.7.1.53
   ATP + L-Xylulose -> ADP + H+ + L-Xylulose 5-phosphate  (cytosol)
   Genes: WP_016417011.1

93. L-xylulose 5-phosphate 3-epimerase, EC 5.1.3.22
   L-Xylulose 5-phosphate -> L-Ribulose 5-phosphate  (cytosol)

94. Gamma-glutamyl-gamma aminobutyric acid dehydrogenase, EC 1.2.1.-
   Gamma-glutamyl-gamma-butyraldehyde + H2O + NADP+ <-> Gamma-glutamyl-gamma aminobutyric acid + 2 H+ + NADPH  (cytosol)
   Genes: WP_016414526.1 or WP_016418856.1

95. Gamma-glutamyl-gamma-aminobutyric acid hydrolase, EC 3.5.1.94
   Gamma-glutamyl-gamma aminobutyric acid + H2O -> 4-Aminobutanoate + L-Glutamate  (cytosol)
   Genes: WP_016414524.1

96. Gamma glutamyl putrescine synthase, EC 6.3.1.11
   ATP + L-Glutamate + Putrescine -> ADP + Gamma-glutamyl-putrescine + H+ + Phosphate  (cytosol)
   Genes: WP_016414523.1

97. Gamma glutamyl putrescine oxidase
   Gamma-glutamyl-putrescine + H2O + O2 -> Gamma-glutamyl-gamma-butyraldehyde + Hydrogen peroxide + Ammonium  (cytosol)
   Genes: WP_016414513.1